One subsystem of EMBL GEMs Streptosporangium subroseum CGMCC 4 2132, a genome-scale metabolic model of Streptosporangium subroseum CGMCC 4 2132: 117 reactions and 86 genes.
The model file names no subsystems; reactions are grouped by the subsystem or pathway that their identifiers have in BiGG, VMH, KEGG or MetaCyc, so a group may be only a fragment of its pathway.

reaction | equation | compartment | EC | gene rule | PMID
2',3'-cyclic-nucleotide phosphodiesterase (UMP) (periplasm) | 2',3'-Cyclic UMP + H2O => 3'-UMP + H+ | periplasm | 3.1.4.16 | WP_089205831.1 | -
3'-nucleotidase (UMP) (periplasm) | 3'-UMP + H2O => Phosphate + Uridine | periplasm | 3.1.3.6 | WP_089205831.1 | -
2',3'-cyclic-nucleotide phosphodiesterase (CMP) (periplasm) | 2',3'-Cyclic CMP + H2O => 3'-cmp + H+ | periplasm | 3.1.4.16 | WP_089205831.1 | -
3'-nucleotidase (CMP) (periplasm) | 3'-cmp + H2O => Cytidine + Phosphate | periplasm | 3.1.3.6 | WP_089205831.1 | -
2',3'-cyclic-nucleotide phosphodiesterase (AMP) (periplasm) | 2',3'-Cyclic AMP + H2O => 3'-AMP + H+ | periplasm | 3.1.4.16 | WP_089205831.1 | -
3'-nucleotidase (AMP) (periplasm) | 3'-AMP + H2O => Adenosine + Phosphate | periplasm | 3.1.3.6 | WP_089205831.1 | -
2',3'-cyclic-nucleotide phosphodiesterase (GMP) (periplasm) | 2',3'-Cyclic GMP + H2O => 3'-GMP + H+ | periplasm | 3.1.4.16 | WP_089205831.1 | -
3'-nucleotidase (GMP) (periplasm) | 3'-GMP + H2O => Guanosine + Phosphate | periplasm | 3.1.3.6 | WP_089205831.1 | -
Adenylate kinase | AMP + ATP <=> 2 ADP | cytosol | 2.7.4.3 | WP_089210166.1 | -
Adentylate kinase (GTP) | AMP + GTP <=> ADP + GDP | cytosol | 2.7.4.4 | WP_089210166.1 | -
Adenylate cyclase | ATP => CAMP + Diphosphate | cytosol | 4.6.1.1 | WP_089209832.1 or WP_089210235.1 or WP_089211128.1 or WP_089211397.1 or WP_089213629.1 | -
3',5'-cyclic-nucleotide phosphodiesterase | CAMP + H2O => AMP + H+ | cytosol | 3.1.4.53 | WP_089209108.1 | -
ADPribose diphosphatase | ADPribose + H2O => AMP + 2 H+ + Alpha-D-Ribose 5-phosphate | cytosol | 3.6.1.13 | WP_089206053.1 or WP_089211111.1 or WP_089212360.1 or WP_089213157.1 or WP_089213407.1 or WP_089213802.1 | -
Ap4A synthetase | 2 ATP + H+ => P1,P4-Bis(5'-adenosyl) tetraphosphate + Diphosphate | cytosol | 2.7.7 | WP_089212583.1 | -
Ap4A hydrolase | P1,P4-Bis(5'-adenosyl) tetraphosphate + H2O => 2 ADP + 2 H+ | cytosol | 3.6.1.41 | WP_089206534.1 or WP_089207079.1 | -
ATP amine hydrolysis (spontaneous) | ATP + H+ + H2O => ITP + Ammonium | cytosol | 3.5.4.18 | none (spontaneous) | -
Adentylate kinase (ITP) | AMP + ITP <=> ADP + IDP | cytosol | - | WP_089210166.1 | -
Nucleoside-triphosphatase (ITP) | H2O + ITP => H+ + IDP + Phosphate | cytosol | 3.6.1.5 | WP_089213600.1 | -
Nucleoside triphosphate pyrophosphorylase (itp) | H2O + ITP => H+ + IMP + Diphosphate | cytosol | 3.6.1.8 | WP_089207982.1 or WP_089210971.1 | -
5'-nucleotidase (IMP) | H2O + IMP => Inosine + Phosphate | cytosol | 3.1.3.5 | WP_089213326.1 | -
Inosine hydrolase | H2O + Inosine => Hypoxanthine + D-Ribose | cytosol | 3.2.2.8 | WP_089205555.1 | -
Hypoxanthine dehydrogenase | H2O + Hypoxanthine + NAD+ => H+ + NADH + Xanthine | cytosol | 1.17.1.4 | WP_089205372.1 or WP_089206172.1 or WP_089210052.1 or (WP_089206223.1 and WP_089208223.1 and WP_089210328.1) or (WP_089206223.1 and WP_089209680.1 and WP_089210328.1) | -
Purine-nucleoside phosphorylase (Xanthosine) | Phosphate + Xanthosine <=> Alpha-D-Ribose 1-phosphate + Xanthine | cytosol | 2.4.2.1 | WP_089211524.1 | -
Purine-nucleoside phosphorylase (Adenosine) | Adenosine + Phosphate <=> Adenine + Alpha-D-Ribose 1-phosphate | cytosol | 2.4.2.1 | WP_089211524.1 | -
Adenine deaminase | Adenine + H+ + H2O => Hypoxanthine + Ammonium | cytosol | 3.5.4.2 | WP_089207611.1 or WP_089212914.1 | -
Hypoxanthine phosphoribosyltransferase (Hypoxanthine) | Hypoxanthine + 5-Phospho-alpha-D-ribose 1-diphosphate => IMP + Diphosphate | cytosol | 2.4.2.8 | WP_089212569.1 | -
Purine-nucleoside phosphorylase (Inosine) | Inosine + Phosphate <=> Hypoxanthine + Alpha-D-Ribose 1-phosphate | cytosol | 2.4.2.15 | WP_089211524.1 | -
Purine-nucleoside phosphorylase (Deoxyinosine) | Deoxyinosine + Phosphate <=> 2-Deoxy-D-ribose 1-phosphate + Hypoxanthine | cytosol | 2.4.2.4 | WP_089211524.1 | -
Purine-nucleoside phosphorylase (Deoxyadenosine) | Deoxyadenosine + Phosphate <=> 2-Deoxy-D-ribose 1-phosphate + Adenine | cytosol | 2.4.2.1 | WP_089211524.1 | -
Purine-nucleoside phosphorylase (Deoxyguanosine) | Deoxyguanosine + Phosphate <=> 2-Deoxy-D-ribose 1-phosphate + Guanine | cytosol | 2.4.2.4 | WP_089211524.1 | -
Thymidine phosphorylase | Phosphate + Thymidine <=> 2-Deoxy-D-ribose 1-phosphate + Thymine | cytosol | 2.4.2.4 | WP_089211515.1 | -
Guanine deaminase | Guanine + H+ + H2O => Ammonium + Xanthine | cytosol | 3.5.4.3 | WP_089208582.1 or WP_089211483.1 | -
Xanthine dehydrogenase | H2O + NAD+ + Xanthine => H+ + NADH + Urate | cytosol | 1.17.1.4 | WP_089205372.1 or WP_089206172.1 or WP_089210052.1 or WP_089210887.1 or (WP_089206223.1 and WP_089208223.1 and WP_089210328.1) or (WP_089206223.1 and WP_089209680.1 and WP_089210328.1) | -
Guanine phosphoribosyltransferase | Guanine + 5-Phospho-alpha-D-ribose 1-diphosphate => GMP + Diphosphate | cytosol | 2.4.2.8 | WP_089210702.1 or WP_089212569.1 | -
Guanylate kinase (GMP:ATP) | ATP + GMP <=> ADP + GDP | cytosol | 2.7.4.8 | WP_089206197.1 | -
5'-nucleotidase (GMP) | GMP + H2O => Guanosine + Phosphate | cytosol | 3.1.3.5 | WP_089205831.1 or WP_089213326.1 | -
Purine-nucleoside phosphorylase (Guanosine) | Guanosine + Phosphate <=> Guanine + Alpha-D-Ribose 1-phosphate | cytosol | 2.4.2.15 | WP_089211524.1 | -
Adenine phosphoribosyltransferase | Adenine + 5-Phospho-alpha-D-ribose 1-diphosphate => AMP + Diphosphate | cytosol | 2.4.2.8 | WP_089210702.1 | -
Cytosine deaminase | Cytosine + H+ + H2O => Ammonium + Uracil | cytosol | 3.5.4.1 | WP_089209136.1 | -
Pyrimidine oxygenase | H+ + NADH + O2 + Uracil => NAD+ + Ureidoacrylate peracid | cytosol | - | WP_089207296.1 and WP_089211328.1 | -
Peroxyureidoacrylate hydrolase | H2O + Ureidoacrylate peracid => Carbamate + H+ + Peroxyaminoacrylate | cytosol | 3.5.1.110 | WP_089212068.1 | -
Carbamate deaminase | Carbamate + 2 H+ => CO2 + Ammonium | cytosol | 4.2.1.104 | none (spontaneous) | -
Peroxyaminoacrylate reductase | NADH + Peroxyaminoacrylate => 3-Aminoacrylate + H2O + NAD+ | cytosol | - | WP_089209907.1 | -
3-aminoacrylate hydrolase | 3-Aminoacrylate + H+ + H2O => Malonate semialdehyde + Ammonium | cytosol | 3.5.1.- | WP_089206467.1 or WP_089206575.1 or WP_089207824.1 or WP_089208088.1 | -
Uracil phosphoribosyltransferase | 5-Phospho-alpha-D-ribose 1-diphosphate + Uracil => Diphosphate + UMP | cytosol | 2.4.2.9 | WP_089206282.1 or WP_089209099.1 | -
5'-nucleotidase (UMP) | H2O + UMP => Phosphate + Uridine | cytosol | 3.1.3.5 | WP_089205831.1 or WP_089212541.1 or WP_089213326.1 | -
Uridine kinase  ATPUridine | ATP + Uridine => ADP + H+ + UMP | cytosol | 2.7.1.48 | WP_089210145.1 | -
UMP kinase | ATP + UMP <=> ADP + UDP | cytosol | 2.7.4.4 | WP_089206047.1 or WP_089206835.1 or WP_089208060.1 or WP_089212580.1 | -
Uridine kinase (GTP:Uridine) | GTP + Uridine => GDP + H+ + UMP | cytosol | 2.7.1.48 | WP_089210145.1 | -
Cytidylate kinase (CMP) | ATP + CMP <=> ADP + CDP | cytosol | 2.7.4.25 | WP_089206047.1 or WP_089206835.1 or WP_089212580.1 | -
Nucleoside-diphosphate kinase (ATP:CDP) | ATP + CDP <=> ADP + CTP | cytosol | 2.7.4.6 | WP_089207629.1 | -
Nucleoside-triphosphatase (CTP) | CTP + H2O => CDP + H+ + Phosphate | cytosol | 3.6.1.5 | WP_089213600.1 | -
Ribonucleoside-diphosphate reductase (CDP) | CDP + Reduced thioredoxin => DCDP + H2O + Oxidized thioredoxin | cytosol | 1.17.4.1 | WP_089207715.1 or WP_089211639.1 or WP_089212777.1 | -
Cytidylate kinase (dCMP) | ATP + DCMP <=> ADP + DCDP | cytosol | 2.7.4.25 | WP_089206047.1 or WP_089206835.1 | -
Nucleoside-diphosphate kinase (ATP:dCDP) | ATP + DCDP <=> ADP + DCTP | cytosol | 2.7.4.6 | WP_089207629.1 | -
DCTP deaminase | DCTP + H+ + H2O => DUTP + Ammonium | cytosol | 3.5.4.13 | WP_089212649.1 | -
DUTP diphosphatase | DUTP + H2O => DUMP + H+ + Diphosphate | cytosol | 3.6.1.23 | WP_089206336.1 or WP_089206572.1 or WP_089210971.1 | -
5'-nucleotidase (dUMP) | DUMP + H2O => Deoxyuridine + Phosphate | cytosol | 3.1.3.89 | WP_089205831.1 or WP_089212541.1 or WP_089213326.1 | -
Deoxyuridine kinase (ATP:Deoxyuridine) | ATP + Deoxyuridine => ADP + DUMP + H+ | cytosol | 2.7.1.21 | WP_089206446.1 | -
Uridylate kinase (dUMP) | ATP + DUMP <=> ADP + DUDP | cytosol | 2.7.4.9 | WP_089206835.1 | -
Nucleoside-diphosphate kinase (ATP:dUDP) | ATP + DUDP <=> ADP + DUTP | cytosol | 2.7.4.6 | WP_089207629.1 | -
Nucleoside triphosphate pyrophosphorylase (dctp) | DCTP + H2O => DCMP + H+ + Diphosphate | cytosol | 3.6.1.65 | WP_089206572.1 or WP_089210971.1 or WP_089212360.1 | -
5'-nucleotidase (dCMP) | DCMP + H2O => Deoxycytidine + Phosphate | cytosol | 3.1.3.89 | WP_089205831.1 or WP_089213326.1 | -
Nucleoside triphosphate pyrophosphorylase (ctp) | CTP + H2O => CMP + H+ + Diphosphate | cytosol | 3.6.1.8 | WP_089210971.1 or WP_089212360.1 | -
Diguanylate cyclase | 2 GTP => 2 Diphosphate + Cyclic diguanosine monophosphate | cytosol | - | WP_030907316.1 or WP_089206231.1 or WP_089208468.1 or WP_089208548.1 or WP_089208960.1 or WP_089209745.1 or WP_089211735.1 or WP_089212602.1 or WP_089212603.1 or WP_089212780.1 | -
GTP diphosphohydrolase | GTP + 2 H2O => GMP + 2 H+ + 2 Phosphate | cytosol | 3.6.1.5 | WP_089210701.1 | -
GTP amine hydrolysis (spontaneous) | GTP + H+ + H2O => Ammonium + XTP | cytosol | - | none (spontaneous) | -
Nucleoside triphosphate pyrophosphorylase (xtp) | H2O + XTP => H+ + Diphosphate + Xanthosine 5'-phosphate | cytosol | 3.6.1.66 | WP_089207982.1 | -
5'-nucleotidase (XMP) | H2O + Xanthosine 5'-phosphate => Phosphate + Xanthosine | cytosol | 3.1.3.5 | WP_089205831.1 or WP_089213326.1 | -
Xanthosine hydrolase | H2O + Xanthosine => D-Ribose + Xanthine | cytosol | 3.2.2.1 | WP_089205555.1 | -
Guanylate cyclase | GTP => 3',5'-Cyclic GMP + Diphosphate | cytosol | 4.6.1.2 | WP_089210235.1 | -
3',5'-cyclic-nucleotide phosphodiesterase | 3',5'-Cyclic GMP + H2O => GMP + H+ | cytosol | 3.1.4.35 | WP_089209108.1 | -
Linear diguanylate phosphodiesterase | H2O + 5-Phosphoguanylyl(3->5)guanosine => 2 GMP + H+ | cytosol | - | - | -
Nucleoside-diphosphate kinase (ATP:GDP) | ATP + GDP <=> ADP + GTP | cytosol | 2.7.4.6 | WP_089207629.1 | -
Nucleoside-diphosphate kinase (ATP:UDP) | ATP + UDP <=> ADP + UTP | cytosol | 2.7.4.6 | WP_089207629.1 | -
Nucleoside triphosphate pyrophosphorylase (utp) | H2O + UTP => H+ + Diphosphate + UMP | cytosol | 3.6.1.8 | WP_089210971.1 | -
Nicotinate-nucleotide adenylyltransferase | ATP + H+ + Nicotinate D-ribonucleotide <=> Deamino-NAD+ + Diphosphate | cytosol | 2.7.7.18 | WP_089207777.1 or WP_089211858.1 | -
5'-nucleotidase (XMP) | H2O + Xanthosine 5'-phosphate => Phosphate + Xanthosine | periplasm | 3.1.3.5 | WP_089212682.1 or WP_089213326.1 | -
5'-nucleotidase (IMP) | H2O + IMP => Inosine + Phosphate | periplasm | 3.1.3.5 | WP_089212682.1 or WP_089213326.1 | -
5'-nucleotidase (UMP) | H2O + UMP => Phosphate + Uridine | periplasm | 3.1.3.5 | WP_089212682.1 or WP_089213326.1 | -
5'-nucleotidase (dCMP) | DCMP + H2O => Deoxycytidine + Phosphate | periplasm | 3.1.3.89 | WP_089212682.1 or WP_089213326.1 | -
5'-nucleotidase (CMP) | CMP + H2O => Cytidine + Phosphate | cytosol | 3.1.3.91 | WP_089205831.1 or WP_089213326.1 | -
Cytidine deaminase | Cytidine + H+ + H2O => Ammonium + Uridine | cytosol | 3.5.4.5 | WP_089211514.1 | -
ATP:cytidine 5'-phosphotransferase | ATP + Cytidine => ADP + CMP + H+ | cytosol | 2.7.1.48 | WP_089210145.1 | -
Cytidine kinase (GTP) | Cytidine + GTP => CMP + GDP + H+ | cytosol | 2.7.1.48 | WP_089210145.1 | -
5'-nucleotidase (CMP) | CMP + H2O => Cytidine + Phosphate | periplasm | 3.1.3.91 | WP_089212682.1 or WP_089213326.1 | -
5'-nucleotidase (dTMP) | DTMP + H2O => Phosphate + Thymidine | periplasm | 3.1.3.89 | WP_089212682.1 or WP_089213326.1 | -
5'-nucleotidase (dAMP) | DAMP + H2O => Deoxyadenosine + Phosphate | periplasm | 3.1.3.89 | WP_089212682.1 or WP_089213326.1 | -
5'-nucleotidase (AMP) | AMP + H2O => Adenosine + Phosphate | cytosol | 3.1.3.5 | WP_089205831.1 or WP_089213326.1 | -
Adenosine deaminase | Adenosine + H+ + H2O => Inosine + Ammonium | cytosol | 3.5.4.4 | WP_089210308.1 or WP_089211521.1 | -
Adenosine kinase | Adenosine + ATP => ADP + AMP + H+ | cytosol | 2.7.1.74 | WP_089205075.1 or WP_089210166.1 | -
5'-nucleotidase (AMP) | AMP + H2O => Adenosine + Phosphate | periplasm | 3.1.3.5 | WP_089212682.1 or WP_089213326.1 | -
5'-nucleotidase (dGMP) | DGMP + H2O => Deoxyguanosine + Phosphate | periplasm | 3.1.3.89 | WP_089212682.1 or WP_089213326.1 | -
5'-nucleotidase (GMP) | GMP + H2O => Guanosine + Phosphate | periplasm | 3.1.3.5 | WP_089212682.1 or WP_089213326.1 | -
Nucleoside-triphosphatase (GTP) | GTP + H2O => GDP + H+ + Phosphate | cytosol | 3.6.5.6 | WP_089213600.1 | -
Nucleoside triphosphate pyrophosphorylase (gtp) | GTP + H2O => GMP + H+ + Diphosphate | cytosol | 3.6.1.8 | WP_089206817.1 or WP_089210971.1 | -
Nucleoside triphosphate pyrophosphorylase (atp) | ATP + H2O => AMP + H+ + Diphosphate | cytosol | 3.6.1.8 | WP_089210971.1 | -
Nucleoside triphosphate tripolyhydrolase | GTP + H2O => Guanosine + Inorganic triphosphate | cytosol | - | WP_089212129.1 | -
Ribonucleoside-diphosphate reductase (ADP) | ADP + Reduced thioredoxin => DADP + H2O + Oxidized thioredoxin | cytosol | 1.17.4.1 | WP_089207715.1 or WP_089211639.1 or WP_089212777.1 | -
Deoxyadenylate kinase | ATP + DAMP <=> ADP + DADP | cytosol | 2.7.4.3 | WP_089210166.1 or WP_089212769.1 | -
Nucleoside-diphosphate kinase (ATP:dADP) | ATP + DADP <=> ADP + DATP | cytosol | 2.7.4.6 | WP_089207629.1 | -
Nucleoside triphosphate pyrophosphorylase (datp) | DATP + H2O => DAMP + H+ + Diphosphate | cytosol | 3.6.1.19 | WP_089210971.1 | -
5'-nucleotidase (dAMP) | DAMP + H2O => Deoxyadenosine + Phosphate | cytosol | 3.1.3.89 | WP_089205831.1 or WP_089213326.1 | -
Deoxyadenosine deaminase | Deoxyadenosine + H+ + H2O => Deoxyinosine + Ammonium | cytosol | 3.5.4.4 | WP_089210308.1 | -
Ribonucleoside-diphosphate reductase (GDP) | GDP + Reduced thioredoxin => DGDP + H2O + Oxidized thioredoxin | cytosol | 1.17.4.1 | WP_089207715.1 or WP_089211639.1 or WP_089212777.1 | -
Deoxyguanylate kinase (dGMP:ATP) | ATP + DGMP <=> ADP + DGDP | cytosol | 2.7.4.8 | WP_089206197.1 | -
Nucleoside-diphosphate kinase (ATP:dGDP) | ATP + DGDP <=> ADP + DGTP | cytosol | 2.7.4.6 | WP_089207629.1 | -
Nucleoside triphosphate pyrophosphorylase (dgtp) | DGTP + H2O => DGMP + H+ + Diphosphate | cytosol | 3.6.1.19 | WP_089206817.1 or WP_089210971.1 | -
5'-nucleotidase (dGMP) | DGMP + H2O => Deoxyguanosine + Phosphate | cytosol | 3.1.3.89 | WP_089205831.1 or WP_089213326.1 | -
Nucleoside triphosphate tripolyhydrolase | DGTP + H2O => Deoxyguanosine + Inorganic triphosphate | cytosol | 3.1.5.1 | WP_089212129.1 | -
Ribonucleoside-diphosphate reductase (UDP) | Reduced thioredoxin + UDP => DUDP + H2O + Oxidized thioredoxin | cytosol | 1.17.4.1 | WP_089207715.1 or WP_089211639.1 or WP_089212777.1 | -
Ribonucleoside-triphosphate reductase (ATP) (flavodoxin) | ATP + Flavodoxin (reduced) - obsolete => DATP + H2O + Flavodoxin (oxidized) - obsolete | cytosol | - | - | -
DTMP kinase | ATP + DTMP <=> ADP + DTDP | cytosol | 2.7.4.9 | WP_089213461.1 | -
Nucleoside-diphosphate kinase (ATP:dTDP) | ATP + DTDP <=> ADP + DTTP | cytosol | 2.7.4.6 | WP_089207629.1 | -
Nucleoside triphosphate pyrophosphorylase (dttp) | DTTP + H2O => DTMP + H+ + Diphosphate | cytosol | 3.6.1.19 | WP_089206572.1 or WP_089210971.1 | -
5'-nucleotidase (dTMP) | DTMP + H2O => Phosphate + Thymidine | cytosol | 3.1.3.89 | WP_089205831.1 or WP_089212541.1 or WP_089213326.1 | -
Thymidine kinase (ATP:thymidine) | ATP + Thymidine => ADP + DTMP + H+ | cytosol | 2.7.1.21 | WP_089206446.1 | -

Genes: WP_089205831.1, WP_089206467.1, WP_089206575.1, WP_089207824.1, WP_089208088.1, WP_089210308.1, WP_089211521.1, WP_089207611.1, WP_089212914.1, WP_089210166.1, WP_089209832.1, WP_089210235.1, WP_089211128.1, WP_089211397.1, WP_089213629.1, WP_089205075.1, WP_089206053.1, WP_089211111.1, WP_089212360.1, WP_089213157.1, WP_089213407.1, WP_089213802.1, WP_089210702.1, WP_089206534.1, WP_089207079.1, WP_089212583.1, WP_089209136.1, WP_089211514.1, WP_089210145.1, WP_089206047.1, WP_089206835.1, WP_089212580.1, WP_089212769.1, WP_089212649.1, WP_089206197.1, WP_030907316.1, WP_089206231.1, WP_089208468.1, WP_089208548.1, WP_089208960.1, WP_089209745.1, WP_089211735.1, WP_089212602.1, WP_089212603.1, WP_089212780.1, WP_089213461.1, WP_089206446.1, WP_089206336.1, WP_089206572.1, WP_089210971.1, WP_089210701.1, WP_089208582.1, WP_089211483.1, WP_089212569.1, WP_089205372.1, WP_089206172.1, WP_089210052.1, WP_089206223.1, WP_089208223.1, WP_089210328.1, WP_089209680.1, WP_089205555.1, WP_089207629.1, WP_089207777.1, WP_089211858.1, WP_089212541.1, WP_089213326.1, WP_089212682.1, WP_089213600.1, WP_089206817.1, WP_089207982.1, WP_089212129.1, WP_089209108.1, WP_089209907.1, WP_089211524.1, WP_089207296.1, WP_089211328.1, WP_089207715.1, WP_089211639.1, WP_089212777.1, WP_089211515.1, WP_089208060.1, WP_089206282.1, WP_089209099.1, WP_089212068.1, WP_089210887.1

Subsystem: Nucleotide Salvage Pathway